Generation of precursor metabolites and energy

Organism: Arachis ipaensis
Source: Plant Reactome R-AIP-2961031; GO: generation of precursor metabolites and energy (GO:0006091)

Inferred computationally, by protein orthology, from the curated rice pathway; names of forms and residue numbers follow that pathway's proteins.

Parent pathway: Metabolism and regulation
Child pathways:
- Mitochondrial pyruvate metabolism
- TCA cycle (plant)

Participating genes (sub-pathways included) (27): Araip.0W7EI, Araip.1K60N, Araip.22CZG, Araip.3J27X, Araip.67ZY4, Araip.A0TQ5, Araip.AT3TF, Araip.DC1Z1, Araip.E335X, Araip.E7852, Araip.HF6E7, Araip.HX4H1, Araip.M6J1J, Araip.MH15E, Araip.N59F9, Araip.P2JDK, Araip.Q07WN, Araip.Q3Y4B, Araip.Q71DN, Araip.R1DVQ, Araip.RM8Z7, Araip.S9I8N, Araip.U9LFD, Araip.XFW1X, Araip.YIM92, Araip.ZHD9F, Araip.ZJ1TJ